MapMan bin: Vesicle trafficking > Golgi-ER retrograde trafficking > vesicle tethering > COG tethering complex > component COG6
Species: Davidia involucrata
Database: MapMan bin assignment (PLAZA 5.0)
Identifier: 22.2.3.1.6
Parent bin: Vesicle trafficking > Golgi-ER retrograde trafficking > vesicle tethering > COG tethering complex

Genes assigned to this bin (2):
- Dinv41809
- Dinv41808
